Biotin biosynthesis in Gemmatirosa kalamazoonensis

Class: Cofactor biosynthesis. Proteins placed by automatic annotation (unreviewed entries).

Sub-pathway: 7,8-diaminononanoate from 8-amino-7-oxononanoate (SAM route)
Step 1 of 1: adenosylmethionine--8-amino-7-oxononanoate transaminase (EC 2.6.1.62). Genes: bioA (J421_4489, W0RML7)
  (8S)-8-amino-7-oxononanoate + S-adenosyl-L-methionine = S-adenosyl-4-methylsulfanyl-2-oxobutanoate + (7R,8S)-7,8-diammoniononanoate [RHEA:16861]

Sub-pathway: biotin from 7,8-diaminononanoate
Step 1 of 2: dethiobiotin synthase (EC 6.3.3.3). Genes: bioD (J421_4490, W0RNF2)
  (7R,8S)-7,8-diammoniononanoate + CO2 + ATP = (4R,5S)-dethiobiotin + ADP + phosphate + 3 H(+) [RHEA:15805]
Step 2 of 2: biotin synthase (EC 2.8.1.6). Genes: bioB (J421_4491, W0RR26)
  (4R,5S)-dethiobiotin + (sulfur carrier)-SH + 2 reduced [2Fe-2S]-[ferredoxin] + 2 S-adenosyl-L-methionine = (sulfur carrier)-H + biotin + 2 5'-deoxyadenosine + 2 L-methionine + 2 oxidized [2Fe-2S]-[ferredoxin] [RHEA:22060]

Not placed at a step:
Member: 8-amino-7-oxononanoate synthase (EC 2.3.1.47). Genes: J421_4488 (W0RNV0)
  6-carboxyhexanoyl-[ACP] + L-alanine + H(+) = (8S)-8-amino-7-oxononanoate + holo-[ACP] + CO2 [RHEA:42288]
